Organism: Niveispirillum cyanobacteriorum. Proteins placed by automatic annotation (unreviewed entries).

Other members. Genes: lspA (C0V82_15515, A0A2K9NHY4)

Pathway: lipoprotein biosynthesis (signal peptide cleavage) (protein modification) in Niveispirillum cyanobacteriorum.
